Chlorocyclohexane and chlorobenzene degradation - Halobacillus shinanisalinarum
KEGG pathway hshi00361
Organism: Halobacillus shinanisalinarum (Prokaryotes > Bacteria > Bacilli > Halobacillus)
Projected from a reference pathway through KEGG orthologs, so not all of it need apply to this organism.
Class: Metabolism > Xenobiotics biodegradation and metabolism

Reactions
* Chloroacetic acid => Glycolate. Chloroacetic acid + H2O <=> Glycolate + Hydrochloric acid (R05287, EC 3.8.1.2). Catalysed by 2-haloacid dehalogenase: MUO14_05265.
* 4-Chlorocatechol => 5-Chloro-2-hydroxymuconic semialdehyde. 4-Chlorocatechol + Oxygen <=> 5-Chloro-2-hydroxymuconic semialdehyde (R05406, EC 1.13.11.2). Catalysed by catechol 2,3-dioxygenase: MUO14_15880.
